# Aminoacyl-tRNA biosynthesis - Thiohalobacter thiocyanaticus
KEGG pathway ttc00970
Organism: Thiohalobacter thiocyanaticus (Prokaryotes > Bacteria > other Gammaproteobacteria > Thiohalobacter)
Projected from a reference pathway through KEGG orthologs, so not all of it need apply to this organism.
Class: Genetic Information Processing > Translation

## Reactions
- L-Tyrosine => L-Tyrosyl-tRNA(Tyr). ATP + L-Tyrosine + tRNA(Tyr) <=> AMP + Diphosphate + L-Tyrosyl-tRNA(Tyr) (R02918, EC 6.1.1.1). Catalysed by tyrosyl-tRNA synthetase: FOKN1_2752.
- L-Alanine => L-Alanyl-tRNA. ATP + L-Alanine + tRNA(Ala) <=> AMP + Diphosphate + L-Alanyl-tRNA (R03038, EC 6.1.1.7). Catalysed by alanyl-tRNA synthetase: FOKN1_2424.
- L-Arginine => L-Arginyl-tRNA(Arg). ATP + L-Arginine + tRNA(Arg) <=> AMP + Diphosphate + L-Arginyl-tRNA(Arg) (R03646, EC 6.1.1.19). Catalysed by arginyl-tRNA synthetase: FOKN1_0090.
- L-Asparaginyl-tRNA(Asn) => L-Aspartyl-tRNA(Asn). L-Asparaginyl-tRNA(Asn) + L-Glutamate + Orthophosphate + ADP <=> L-Aspartyl-tRNA(Asn) + L-Glutamine + ATP + H2O (R04212, EC 6.3.5.6). Catalysed by aspartyl-tRNA(Asn)/glutamyl-tRNA(Gln) amidotransferase subunit A: FOKN1_2847; aspartyl-tRNA(Asn)/glutamyl-tRNA(Gln) amidotransferase subunit B: FOKN1_2846; aspartyl-tRNA(Asn)/glutamyl-tRNA(Gln) amidotransferase subunit C: FOKN1_2848.
- L-Cysteine => L-Cysteinyl-tRNA(Cys). ATP + L-Cysteine + tRNA(Cys) <=> AMP + Diphosphate + L-Cysteinyl-tRNA(Cys) (R03650, EC 6.1.1.16). Catalysed by cysteinyl-tRNA synthetase: FOKN1_1574.
- L-Glutamate => L-Glutamyl-tRNA(Gln). ATP + L-Glutamate + tRNA(Gln) <=> AMP + Diphosphate + L-Glutamyl-tRNA(Gln) (R03651, EC 6.1.1.24). Catalysed by nondiscriminating glutamyl-tRNA synthetase: FOKN1_1573.
- Glutaminyl-tRNA => L-Glutamyl-tRNA(Gln). Glutaminyl-tRNA + L-Glutamate + Orthophosphate + ADP <=> L-Glutamyl-tRNA(Gln) + L-Glutamine + ATP + H2O (R03905, EC 6.3.5.7). Catalysed by aspartyl-tRNA(Asn)/glutamyl-tRNA(Gln) amidotransferase subunit A: FOKN1_2847; aspartyl-tRNA(Asn)/glutamyl-tRNA(Gln) amidotransferase subunit B: FOKN1_2846; aspartyl-tRNA(Asn)/glutamyl-tRNA(Gln) amidotransferase subunit C: FOKN1_2848.
- Glycine => Glycyl-tRNA(Gly). ATP + Glycine + tRNA(Gly) <=> AMP + Diphosphate + Glycyl-tRNA(Gly) (R03654, EC 6.1.1.14). Catalysed by glycyl-tRNA synthetase alpha chain: FOKN1_0188; glycyl-tRNA synthetase beta chain: FOKN1_0189.
- L-Histidine => L-Histidyl-tRNA(His). ATP + L-Histidine + tRNA(His) <=> AMP + Diphosphate + L-Histidyl-tRNA(His) (R03655, EC 6.1.1.21). Catalysed by histidyl-tRNA synthetase: FOKN1_1233.
- L-Isoleucine => L-Isoleucyl-tRNA(Ile). ATP + L-Isoleucine + tRNA(Ile) <=> AMP + Diphosphate + L-Isoleucyl-tRNA(Ile) (R03656, EC 6.1.1.5). Catalysed by isoleucyl-tRNA synthetase: FOKN1_0907.
- L-Leucine => L-Leucyl-tRNA. ATP + L-Leucine + tRNA(Leu) <=> AMP + Diphosphate + L-Leucyl-tRNA (R03657, EC 6.1.1.4). Catalysed by leucyl-tRNA synthetase: FOKN1_0989.
- L-Lysine => L-Lysyl-tRNA. ATP + L-Lysine + tRNA(Lys) <=> AMP + Diphosphate + L-Lysyl-tRNA (R03658, EC 6.1.1.6). Catalysed by lysyl-tRNA synthetase, class II: FOKN1_2143.
- L-Methionine => L-Methionyl-tRNA. ATP + L-Methionine + tRNA(Met) <=> AMP + Diphosphate + L-Methionyl-tRNA (R03659, EC 6.1.1.10). Catalysed by methionyl-tRNA synthetase: FOKN1_0972.
- L-Methionyl-tRNA + 10-Formyltetrahydrofolate <=> Tetrahydrofolate + N-Formylmethionyl-tRNA (R03940, EC 2.1.2.9). Catalysed by methionyl-tRNA formyltransferase: FOKN1_0354.
- L-Phenylalanine => L-Phenylalanyl-tRNA(Phe). ATP + L-Phenylalanine + tRNA(Phe) <=> AMP + Diphosphate + L-Phenylalanyl-tRNA(Phe) (R03660, EC 6.1.1.20). Catalysed by phenylalanyl-tRNA synthetase alpha chain: FOKN1_2151; phenylalanyl-tRNA synthetase beta chain: FOKN1_2150.
- L-Proline => L-Prolyl-tRNA(Pro). ATP + L-Proline + tRNA(Pro) <=> AMP + Diphosphate + L-Prolyl-tRNA(Pro) (R03661, EC 6.1.1.15). Catalysed by prolyl-tRNA synthetase: FOKN1_2610.
- L-Serine => L-Seryl-tRNA(Ser). ATP + L-Serine + tRNA(Ser) <=> AMP + Diphosphate + L-Seryl-tRNA(Ser) (R03662, EC 6.1.1.11). Catalysed by seryl-tRNA synthetase: FOKN1_1975.
- L-Threonine => L-Threonyl-tRNA(Thr). ATP + L-Threonine + tRNA(Thr) <=> AMP + Diphosphate + L-Threonyl-tRNA(Thr) (R03663, EC 6.1.1.3). Catalysed by threonyl-tRNA synthetase: FOKN1_2155.
- L-Tryptophan => L-Tryptophanyl-tRNA(Trp). ATP + L-Tryptophan + tRNA(Trp) <=> AMP + Diphosphate + L-Tryptophanyl-tRNA(Trp) (R03664, EC 6.1.1.2). Catalysed by tryptophanyl-tRNA synthetase: FOKN1_2206.
- L-Valine => L-Valyl-tRNA(Val). ATP + L-Valine + tRNA(Val) <=> AMP + Diphosphate + L-Valyl-tRNA(Val) (R03665, EC 6.1.1.9). Catalysed by valyl-tRNA synthetase: FOKN1_2587.
- L-Aspartate => L-Aspartyl-tRNA(Asp). tRNA(Asp) + L-Aspartate + ATP <=> L-Aspartyl-tRNA(Asp) + Diphosphate + AMP (R05577, EC 6.1.1.12). Catalysed by aspartyl-tRNA synthetase: FOKN1_2611.
- L-Glutamate => L-Glutamyl-tRNA(Glu). tRNA(Glu) + L-Glutamate + ATP <=> L-Glutamyl-tRNA(Glu) + Diphosphate + AMP (R05578, EC 6.1.1.17, 6.1.1.24). Catalysed by glutamyl-tRNA synthetase: FOKN1_2256; nondiscriminating glutamyl-tRNA synthetase: FOKN1_1573.
- L-Serine => L-Seryl-tRNA(Sec). ATP + L-Serine + tRNA(Sec) <=> AMP + Diphosphate + L-Seryl-tRNA(Sec) (R08218, EC 6.1.1.11). Catalysed by seryl-tRNA synthetase: FOKN1_1975.
- L-Seryl-tRNA(Sec) => L-Selenocysteinyl-tRNA(Sec). L-Seryl-tRNA(Sec) + Selenophosphoric acid <=> L-Selenocysteinyl-tRNA(Sec) + Orthophosphate (R08219, EC 2.9.1.1). Catalysed by L-seryl-tRNA(Ser) seleniumtransferase: FOKN1_1861.

## Other genes on the map
- FOKN1_2748: tRNA-Ala [K14218]
- FOKN1_2248: tRNA-Ala [K14218]
- FOKN1_1400: tRNA-Arg [K14219]
- FOKN1_0155: tRNA-Arg [K14219]
- FOKN1_1443: tRNA-Arg [K14219]
- FOKN1_2162: tRNA-Asn [K14220]
- FOKN1_1589: tRNA-Asp [K14221]
- FOKN1_1894: tRNA-Cys [K14222]
- FOKN1_2833: tRNA-Gln [K14223]
- FOKN1_2924: tRNA-Gln [K14223]
- FOKN1_2578: tRNA-Glu [K14224]
- FOKN1_2246: tRNA-Glu [K14224]
- FOKN1_0561: tRNA-Gly [K14225]
- FOKN1_1895: tRNA-Gly [K14225]
- FOKN1_2725: tRNA-Gly [K14225]
- FOKN1_1580: tRNA-His [K14226]
- FOKN1_2749: tRNA-Ile [K14227]
- FOKN1_1582: tRNA-Leu [K14228]
- FOKN1_1707: tRNA-Leu [K14228]
- FOKN1_1893: tRNA-Leu [K14228]
- FOKN1_2490: tRNA-Leu [K14228]
- FOKN1_1524: tRNA-Leu [K14228]
- FOKN1_1581: tRNA-Lys [K14229]
- FOKN1_1723: tRNA-Met [K14230]
- FOKN1_2828: tRNA-Met [K14230]
- FOKN1_0567: tRNA-Phe [K14231]
- FOKN1_2147: tRNA-Pro [K14232]
- FOKN1_0898: tRNA-Pro [K14232]
- FOKN1_1578: tRNA-Pro [K14232]
- FOKN1_1920: tRNA-Ser [K14233]
- FOKN1_2421: tRNA-Ser [K14233]
- FOKN1_2418: tRNA-Ser [K14233]
- FOKN1_2724: tRNA-Thr [K14234]
- FOKN1_0931: tRNA-Thr [K14234]
- FOKN1_2740: tRNA-Thr [K14234]
- FOKN1_2722: tRNA-Trp [K14235]
- FOKN1_2726: tRNA-Tyr [K14236]
- FOKN1_2156: tRNA-Val [K14237]
- FOKN1_1588: tRNA-Val [K14237]
- FOKN1_2257: tRNA-Val [K14237]
- FOKN1_1863: tRNA-Sec [K14238]
